Malonyl-CoA biosynthesis in Salmo trutta

Class: Lipid metabolism. Proteins placed by automatic annotation (unreviewed entries).

Other members. Genes: LOC115154582 (A0A673YH84), ACACA (A0A673Z7J4), ACACB (A0A674AKI8)
